Glyoxylate and dicarboxylate metabolism - Megalodesulfovibrio gigas
KEGG pathway dgg00630
Organism: Megalodesulfovibrio gigas (Prokaryotes > Bacteria > Thermodesulfobacteriota > Megalodesulfovibrio)
The steps and any description are KEGG's general ones. This genome's genes are matched to them by orthology.
Class: Metabolism > Carbohydrate metabolism

## Reactions
* 2-Phosphoglycolate => Glycolate. 2-Phosphoglycolate + H2O <=> Glycolate + Orthophosphate (R01334, EC 3.1.3.18). Catalysed by phosphoglycolate phosphatase: DGI_0029, DGI_0975, DGI_3503.
* Glycolate + Oxygen <=> Glyoxylate + Hydrogen peroxide (R00475, EC 1.1.3.15). Catalysed by glycolate dehydrogenase FAD-linked subunit: ldh (DGI_1422), DGI_3110; glycolate dehydrogenase iron-sulfur subunit: DGI_1421, DGI_3109.
* Hydrogen peroxide => Oxygen. 2 Hydrogen peroxide <=> Oxygen + 2 H2O (R00009, EC 1.11.1.6). Catalysed by catalase: cat (DGI_2858).
* Glyoxylate + L-Glutamate => 2-Oxoglutarate + Glycine. Glycine + 2-Oxoglutarate <=> Glyoxylate + L-Glutamate (R00372, EC 2.6.1.-). Catalysed by 2-aminoadipate transaminase: DGI_0605.
* Glyoxylate => Glycine. L-Alanine + Glyoxylate <=> Pyruvate + Glycine (R00369, EC 2.6.1.-). Catalysed by 2-aminoadipate transaminase: DGI_0605.
* Glycine => L-Serine. 5,10-Methylenetetrahydrofolate + Glycine + H2O <=> Tetrahydrofolate + L-Serine (R00945, EC 2.1.2.1). Catalysed by glycine hydroxymethyltransferase: DGI_1912.
* Glycine => Ammonia. Glycine + Tetrahydrofolate + NAD+ <=> 5,10-Methylenetetrahydrofolate + Ammonia + CO2 + NADH + H+ (R01221, EC 1.4.1.27). Catalysed by glycine cleavage system P protein (glycine dehydrogenase) subunit 1: DGI_1977; glycine cleavage system P protein (glycine dehydrogenase) subunit 2: DGI_1976; dihydrolipoyl dehydrogenase: DGI_1688; glycine cleavage system T protein (aminomethyltransferase): gcvT (DGI_2296); glycine cleavage system H protein: DGI_1978.
* Acetyl-CoA + Oxaloacetate <=> Citrate. Citrate + CoA <=> Acetyl-CoA + H2O + Oxaloacetate (R00351, EC 2.3.3.1). Catalysed by citrate synthase: gltA (DGI_1379).
* (S)-Malate <=> Glyoxylate. (S)-Malate + CoA <=> Acetyl-CoA + H2O + Glyoxylate (R00472, EC 2.3.3.9). Catalysed by malate synthase: glcB (DGI_2708).
* Formate <=> CO2. Formate + NAD+ <=> H+ + CO2 + NADH (R00519, EC 1.17.1.9). Catalysed by formate dehydrogenase major subunit: fdhA (DGI_1366), fdnG (DGI_3334); formate dehydrogenase iron-sulfur subunit: fdhB (DGI_1364), DGI_3335.
* Glycolate => Glyoxylate. Glycolate + Acceptor <=> Glyoxylate + Reduced acceptor (R00476, EC 1.1.99.14). Catalysed by glycolate dehydrogenase FAD-linked subunit: ldh, DGI_3110; glycolate dehydrogenase iron-sulfur subunit: DGI_1421, DGI_3109.
* L-Glutamate => L-Glutamine. ATP + L-Glutamate + Ammonia <=> ADP + Orthophosphate + L-Glutamine (R00253, EC 6.3.1.2). Catalysed by glutamine synthetase: glnN (DGI_0792), DGI_1150, DGI_1257.
* Hydroxypyruvate <=> 2-Hydroxy-3-oxopropanoate (R01394, EC 5.3.1.22). Catalysed by hydroxypyruvate isomerase: DGI_2428.
* D-Glycerate <=> 2-Hydroxy-3-oxopropanoate. D-Glycerate + NAD+ <=> 2-Hydroxy-3-oxopropanoate + NADH + H+ (R01745, EC 1.1.1.60). Catalysed by 2-hydroxy-3-oxopropionate reductase: DGI_2429.
* D-Glycerate <=> 2-Hydroxy-3-oxopropanoate. D-Glycerate + NADP+ <=> 2-Hydroxy-3-oxopropanoate + NADPH + H+ (R01747, EC 1.1.1.60). Catalysed by 2-hydroxy-3-oxopropionate reductase: DGI_2429.
* D-Glycerate => 2-Phospho-D-glycerate. D-Glycerate + ATP <=> 2-Phospho-D-glycerate + ADP (R08572, EC 2.7.1.165). Catalysed by glycerate 2-kinase: DGI_2431.
* Acetate => Acetyl-CoA. ATP + Acetate + CoA <=> AMP + Diphosphate + Acetyl-CoA (R00235, EC 6.2.1.1). Catalysed by acetyl-CoA synthetase: DGI_0581, DGI_1438, DGI_1737.
* N-Formylderivatives => Formate. 10-Formyltetrahydrofolate + H2O <=> Formate + Tetrahydrofolate (R00944, EC 3.5.1.10). Catalysed by formyltetrahydrofolate deformylase: purU (DGI_3487).

## Other genes on the map
* ohcB (DGI_0377): putative 4Fe-4S ferredoxin iron-sulfur binding domain protein
* hmcB (DGI_0716): putative hmc operon protein 2

## Modules complete in this genome
* Glycine cleavage system (M00621)
